Regulon: Medtr5g010930 targets
Species: Medicago truncatula
Database: PlantRegMap
Method: promoter motif matches that lie in conserved elements or pass the FunTFBS conservation filter

Targets with a functional binding site (FunTFBS) (18):
Medtr1g075130, Medtr7g088125, Medtr6g073120, Medtr2g071640, Medtr2g086530, Medtr7g056003, Medtr3g054330, Medtr6g033515, Medtr8g007545, Medtr5g059850, Medtr0079s0070, Medtr4g128320, Medtr1g069460, Medtr4g082300, Medtr3g007260, Medtr7g088120, Medtr1g056860, Medtr5g045130

Targets with a motif in a conserved element (86):
Medtr0005s0210, Medtr0027s0140, Medtr0039s0180, Medtr0052s0100, Medtr0152s0120, Medtr0229s0040, Medtr0515s0020, Medtr1g024175, Medtr1g025550, Medtr1g032480, Medtr1g037460, Medtr1g045820, Medtr1g061170, Medtr1g062430, Medtr1g062470, Medtr1g076270, Medtr1g077250, Medtr1g088460, Medtr1g090690, Medtr1g093350, Medtr1g101880, Medtr1g110820, Medtr2g007770, Medtr2g019190, Medtr2g023110,
Medtr2g023120, Medtr2g023500, Medtr2g024330, Medtr2g034290, Medtr2g044600, Medtr2g083615, Medtr2g087160, Medtr2g093800, Medtr2g105760, Medtr3g015610, Medtr3g051110, Medtr3g070755, Medtr3g071540, Medtr3g073530, Medtr3g077120, Medtr3g088815, Medtr3g094880, Medtr3g100690, Medtr3g113782, Medtr3g115290, Medtr3g462750, Medtr3g466230, Medtr4g010160, Medtr4g012350, Medtr4g014460,
Medtr4g031230, Medtr4g032350, Medtr4g035980, Medtr4g053880, Medtr4g083060, Medtr4g101860, Medtr4g107010, Medtr4g116380, Medtr4g117460, Medtr4g128930, Medtr4g134210, Medtr5g029640, Medtr5g029645, Medtr5g038107, Medtr5g045135, Medtr6g038640, Medtr6g086280, Medtr6g092500, Medtr6g472100, Medtr7g005460, Medtr7g067020, Medtr7g097060, Medtr7g098650, Medtr7g099830, Medtr7g100990,
Medtr7g109740, Medtr7g112130, Medtr8g008740, Medtr8g031030, Medtr8g039400, Medtr8g046180, Medtr8g085480, Medtr8g099865, Medtr8g106720, Medtr8g107300, Medtr8g468990
